Organism: Planococcus plakortidis. Proteins placed by automatic annotation (unreviewed entries).

Sub-pathway: 1,4-dihydroxy-2-naphthoate from chorismate
Step 2 of 7: 2-succinyl-5-enolpyruvyl-6-hydroxy-3-cyclohexene-1-carboxylic-acid synthase (EC 2.2.1.9). Genes: menD (BBI15_01840, A0A1C7E6D0)
  isochorismate + 2-oxoglutarate + H(+) = 5-enolpyruvoyl-6-hydroxy-2-succinyl-cyclohex-3-ene-1-carboxylate + CO2 [RHEA:25593]
Step 3 of 7: 2-succinyl-6-hydroxy-2,4-cyclohexadiene-1-carboxylate synthase (EC 4.2.99.20). Genes: menH (BBI15_01845, A0A1C7E4W9)
  5-enolpyruvoyl-6-hydroxy-2-succinyl-cyclohex-3-ene-1-carboxylate = (1R,6R)-6-hydroxy-2-succinyl-cyclohexa-2,4-diene-1-carboxylate + pyruvate [RHEA:25597]
Step 4 of 7: o-succinylbenzoate synthase (EC 4.2.1.113). Genes: menC (BBI15_15660, A0A1C7EDR7)
  (1R,6R)-6-hydroxy-2-succinyl-cyclohexa-2,4-diene-1-carboxylate = 2-succinylbenzoate + H2O [RHEA:10196]
Step 5 of 7: o-succinylbenzoate--CoA ligase (EC 6.2.1.26). Genes: menE (BBI15_01855, A0A1C7E5S3)
  2-succinylbenzoate + ATP + CoA = 2-succinylbenzoyl-CoA + AMP + diphosphate [RHEA:17009]
Step 6 of 7: 1,4-dihydroxy-2-naphthoyl-CoA synthase (EC 4.1.3.36). Genes: menB (BBI15_01850, A0A1C7E4Y4)
  2-succinylbenzoyl-CoA + H(+) = 1,4-dihydroxy-2-naphthoyl-CoA + H2O [RHEA:26562]

Not placed at a step:
Other members. Genes: BBI15_01860 (A0A1C7E5L7)

Pathway: 1,4-dihydroxy-2-naphthoate biosynthesis (quinol/quinone metabolism) in Planococcus plakortidis.
